Organism: Danio rerio

Receptors in cell-cell communication lists:
1. IL12RB1_IL12RB2: listed by CellChatDB; IL12 signalling; secreted signaling; PMID 26918147

Ligand: IL12AB